# Protein homeostasis > ubiquitin-proteasome system > membrane-associated protein degradation > CDC48-NPL4-UFD1 chaperone complex > component UFD1

Organism: Arabidopsis thaliana
Source: MapMan bin assignment (PLAZA 5.0)

Genes assigned to this bin (3):
- AT2G29070 (Ubiquitin fusion degradation UFD1 family protein)
- AT4G38930 (Ubiquitin fusion degradation UFD1 family protein)
- UFD1 (ubiquitin fusion degradation 1)

Identifier: 19.2.4.1.2
Parent bin: Protein homeostasis > ubiquitin-proteasome system > membrane-associated protein degradation > CDC48-NPL4-UFD1 chaperone complex
